Organism: Gossypium hirsutum
Source: MapMan bin assignment (PLAZA 5.0)

Scaffolding component Sec13 (4):
Gohir.A11G068300, Gohir.A11G280300, Gohir.D11G072700, Gohir.D11G290601

Scaffolding component Sec31 (8):
Gohir.A08G141300, Gohir.D08G162400, Gohir.A11G073600, Gohir.D12G103000, Gohir.A08G055600, Gohir.D08G064900, Gohir.D11G078201, Gohir.A12G100200

Sec23/24 cargo adaptor subcomplex (26):
Gohir.A10G177100, Gohir.A04G009500, Gohir.D05G378400, Gohir.D01G073800, Gohir.A01G087500, Gohir.D02G113300, Gohir.D06G045700, Gohir.A03G095000, Gohir.A10G130500, Gohir.D10G135900, Gohir.A13G009000, Gohir.A11G277500, Gohir.D02G018400, Gohir.A06G045200, Gohir.1Z049436, Gohir.A13G171000, Gohir.A09G208000, Gohir.A09G222500, Gohir.D05G238000, Gohir.A05G235800, Gohir.D13G176500, Gohir.D10G183700, Gohir.A02G016800, Gohir.D09G201500, Gohir.D09G224600,
Gohir.D13G009700

MapMan bin: Vesicle trafficking > ER export trafficking > Coat protein II (COPII) coatomer machinery > coat protein complex
Identifier: 22.1.1.1
Parent bin: Vesicle trafficking > ER export trafficking > Coat protein II (COPII) coatomer machinery
Child terms with annotated genes: Vesicle trafficking > ER export trafficking > Coat protein II (COPII) coatomer machinery > coat protein complex > scaffolding component Sec13 (4); Vesicle trafficking > ER export trafficking > Coat protein II (COPII) coatomer machinery > coat protein complex > scaffolding component Sec31 (8); Vesicle trafficking > ER export trafficking > Coat protein II (COPII) coatomer machinery > coat protein complex > Sec23/24 cargo adaptor subcomplex (26)
